Ribosome 30S subunit in Actinocatenispora sera NBRC 101916

Genome GCF_018324685.1 (Actinomycetota); 20 of 21 orthologous groups present.

- RpsA, Ribosomal protein S1 (COG0539): Asera_RS04940 (WP_157035264.1, 183 aa), Asera_RS24525 (WP_030447570.1, 510 aa)
- RpsB, Ribosomal protein S2 (COG0052): Asera_RS25745 (WP_030446456.1, 301 aa)
- RpsC, Ribosomal protein S3 (COG0092): Asera_RS10530 (WP_030446766.1, 278 aa)
- RpsD, Ribosomal protein S4 or related protein (COG0522): Asera_RS10640 (WP_030446787.1, 208 aa)
- RpsE, Ribosomal protein S5 (COG0098): Asera_RS10585 (WP_030446777.1, 199 aa)
- RpsF, Ribosomal protein S6 (COG0360): Asera_RS05540 (WP_035295885.1, 96 aa)
- RpsG, Ribosomal protein S7 (COG0049): Asera_RS10480 (WP_030446757.1, 156 aa)
- RpsH, Ribosomal protein S8 (COG0096): Asera_RS10570 (WP_030446774.1, 135 aa)
- RpsI, Ribosomal protein S9 (COG0103): Asera_RS10715 (WP_244844172.1, 140 aa)
- RpsJ, Ribosomal protein S10 (COG0051): Asera_RS10495 (WP_007073037.1, 102 aa)
- RpsK, Ribosomal protein S11 (COG0100): Asera_RS10635 (WP_030446786.1, 133 aa)
- RpsL, Ribosomal protein S12 (COG0048): Asera_RS10475 (WP_030446756.1, 124 aa)
- RpsM, Ribosomal protein S13 (COG0099): Asera_RS10630 (WP_030446785.1, 126 aa)
- RpsN, Ribosomal protein S14 (COG0199): Asera_RS10565 (WP_030446773.1, 61 aa)
- RpsO, Ribosomal protein S15P/S13E (COG0184): Asera_RS25430 (WP_030446393.1, 89 aa)
- RpsP, Ribosomal protein S16 (COG0228): Asera_RS25840 (WP_030446475.1, 165 aa)
- RpsQ, Ribosomal protein S17 (COG0186): Asera_RS10545 (WP_030446769.1, 90 aa)
- RpsR, Ribosomal protein S18 (COG0238): Asera_RS05530 (WP_030445252.1, 79 aa)
- RpsS, Ribosomal protein S19 (COG0185): Asera_RS10520 (WP_030446764.1, 93 aa)
- RpsT, Ribosomal protein S20 (COG0268): Asera_RS30240 (WP_030449741.1, 88 aa)
Not found in this genome: RpsU (COG0828)
